Organism: Ostreococcus lucimarinus
Source: MapMan bin assignment (Mercator4 X4, Ensembl Plants 39)

Genes assigned to this bin (3):
- OSTLU_14998 (hypothetical protein)
- OSTLU_25192 (hypothetical protein)
- OSTLU_44172 (hypothetical protein)

MapMan bin: Carbohydrate metabolism > starch metabolism > degradation > hydrolysis and phosphorolysis > plastidial alpha-glucan phosphorylase
Identifier: 3.2.2.3.4
Parent bin: Carbohydrate metabolism > starch metabolism > degradation > hydrolysis and phosphorolysis
